Organism: Moesziomyces antarcticus. Proteins placed by automatic annotation (unreviewed entries).

Sub-pathway: AMP from adenine
Step 1 of 1: adenine phosphoribosyltransferase (EC 2.4.2.7). Genes: PAN0_013c4733 (A0A081CIL5), PSANT_05244 (A0A5C3FTJ1)
  AMP + diphosphate = 5-phospho-alpha-D-ribose 1-diphosphate + adenine [RHEA:16609]

Sub-pathway: AMP from adenosine
Step 1 of 1: adenosine kinase (EC 2.7.1.20). Genes: PSANT_00041 (A0A5C3FDC1)
  adenosine + ATP = AMP + ADP + H(+) [RHEA:20824]

Pathway: AMP biosynthesis via salvage pathway (purine metabolism) in Moesziomyces antarcticus.
